[NiFe] hydrogenase maturation in Catellatospora bangladeshensis

Class: Protein modification. Proteins placed by automatic annotation (unreviewed entries).

Member. Genes: hypF (Cba03nite_76610, A0A8J3JK48)
  C-terminal L-cysteinyl-[HypE protein] + carbamoyl phosphate + ATP + H2O = C-terminal S-carboxamide-L-cysteinyl-[HypE protein] + AMP + phosphate + diphosphate + H(+) [RHEA:55636]
